Pathway: DNA replication - Veillonella dispar
KEGG pathway vdn03030
Organism: Veillonella dispar (Prokaryotes > Bacteria > other Bacillota > Veillonella)
Projected from a reference pathway through KEGG orthologs, so not all of it need apply to this organism.
Class: Genetic Information Processing > Replication and repair

[Genes]
* polC_1 (NCTC11831_00389): DNA polymerase III polC-type [K02342; EC 2.7.7.7]
* dnaE (NCTC11831_01516): DNA polymerase III subunit alpha [K02337; EC 2.7.7.7]
* polC_2 (NCTC11831_00987): DNA polymerase III polC-type [K03763; EC 2.7.7.7]
* dnaX_2 (NCTC11831_01801): DNA polymerase III subunit tau [K02343; EC 2.7.7.7]
* dnaX_1 (NCTC11831_01326): DNA polymerase III subunit tau [K02341; EC 2.7.7.7]
* NCTC11831_00986: DNA polymerase III subunit delta [K02340; EC 2.7.7.7]
* dnaN (NCTC11831_00002): DNA polymerase III subunit beta [K02338; EC 2.7.7.7]
* dnaC (NCTC11831_01852): Replicative DNA helicase [K02314; EC 5.6.2.3]
* dnaG (NCTC11831_00681): DNA primase [K02316; EC 2.7.7.101]
* ssb (NCTC11831_00321): Helix-destabilizing protein [K03111]
* rnhB (NCTC11831_00973): Ribonuclease HII [K03470; EC 3.1.26.4]
* ligA (NCTC11831_00942): DNA ligase [K01972; EC 6.5.1.2]
